# Vesicle trafficking > post-Golgi trafficking > vesicle tethering > RAB5-RAB7-dependent pathway > MON1-CCZ1 RAB7 nucleotide exchange factor complex

Organism: Durio zibethinus
Source: MapMan bin assignment (PLAZA 5.0)

Vesicle trafficking > post-Golgi trafficking > vesicle tethering > RAB5-RAB7-dependent pathway > MON1-CCZ1 RAB7 nucleotide exchange factor complex > component MON1/SAND (4):
Duzib170G0108 Duzib168G1080 Duzib084G1104 Duzib235G1059

Vesicle trafficking > post-Golgi trafficking > vesicle tethering > RAB5-RAB7-dependent pathway > MON1-CCZ1 RAB7 nucleotide exchange factor complex > component CCZ1 (2):
Duzib248G0273, Duzib251G0272

Identifier: 22.3.4.5.5
Parent bin: Vesicle trafficking > post-Golgi trafficking > vesicle tethering > RAB5-RAB7-dependent pathway
Child terms with annotated genes: Vesicle trafficking > post-Golgi trafficking > vesicle tethering > RAB5-RAB7-dependent pathway > MON1-CCZ1 RAB7 nucleotide exchange factor complex > component MON1/SAND (4); Vesicle trafficking > post-Golgi trafficking > vesicle tethering > RAB5-RAB7-dependent pathway > MON1-CCZ1 RAB7 nucleotide exchange factor complex > component CCZ1 (2)
